A KEGG organism pathway
Organism: Pollutimonas thiosulfatoxidans (Prokaryotes > Bacteria > Betaproteobacteria > Pollutimonas)
Projected from a reference pathway through KEGG orthologs, so not all of it need apply to this organism.
Only part of this genome's gene assignments is listed here.

Reaction sequence 1 (genes listed for only part of it):
1) Malonyl-[acyl-carrier protein] => Malonyl-[acp] methyl ester. Reaction R09543.
2) Malonyl-[acp] methyl ester => 3-Ketoglutaryl-[acp] methyl ester. Malonyl-[acp] methyl ester + Malonyl-[acyl-carrier protein] <=> 3-Ketoglutaryl-[acp] methyl ester + CO2 + Acyl-carrier protein (R10115, EC 2.3.1.179). Catalysed by 3-oxoacyl-[acyl-carrier-protein] synthase II: fabF (CKA81_02360).
3) 3-Ketoglutaryl-[acp] methyl ester => 3-Hydroxyglutaryl-[acp] methyl ester. 3-Ketoglutaryl-[acp] methyl ester + NADPH + H+ <=> 3-Hydroxyglutaryl-[acp] methyl ester + NADP+ (R10116, EC 1.1.1.100). Catalysed by 3-oxoacyl-[acyl-carrier protein] reductase: fabG (CKA81_03930), CKA81_10385, CKA81_15155.
4) 3-Hydroxyglutaryl-[acp] methyl ester => Enoylglutaryl-[acp] methyl ester. 3-Hydroxyglutaryl-[acp] methyl ester <=> Enoylglutaryl-[acp] methyl ester + H2O (R10117, EC 4.2.1.59). Catalysed by 3-hydroxyacyl-[acyl-carrier-protein] dehydratase: fabZ (CKA81_06055).
5) Enoylglutaryl-[acp] methyl ester => Glutaryl-[acp] methyl ester. Reaction R10118.
6) Glutaryl-[acp] methyl ester => 3-Ketopimeloyl-[acp] methyl ester. Glutaryl-[acp] methyl ester + Malonyl-[acyl-carrier protein] <=> 3-Ketopimeloyl-[acp] methyl ester + CO2 + Acyl-carrier protein (R10119, EC 2.3.1.179). Catalysed by 3-oxoacyl-[acyl-carrier-protein] synthase II: fabF.
7) 3-Ketopimeloyl-[acp] methyl ester => 3-Hydroxypimeloyl-[acp] methyl ester. 3-Ketopimeloyl-[acp] methyl ester + NADPH + H+ <=> 3-Hydroxypimeloyl-[acp] methyl ester + NADP+ (R10120, EC 1.1.1.100). Catalysed by 3-oxoacyl-[acyl-carrier protein] reductase: fabG, CKA81_10385, CKA81_15155.
8) 3-Hydroxypimeloyl-[acp] methyl ester => Enoylpimeloyl-[acp] methyl ester. 3-Hydroxypimeloyl-[acp] methyl ester <=> Enoylpimeloyl-[acp] methyl ester + H2O (R10121, EC 4.2.1.59). Catalysed by 3-hydroxyacyl-[acyl-carrier-protein] dehydratase: fabZ.
9) Enoylpimeloyl-[acp] methyl ester => Pimeloyl-[acyl-carrier protein] methyl ester. Reaction R10122.
10) Pimeloyl-[acyl-carrier protein] methyl ester => Pimeloyl-[acyl-carrier protein]. Reaction R09725.

Further reactions:
Dethiobiotin => Biotin. Dethiobiotin + Sulfur donor + 2 S-Adenosyl-L-methionine + 2 e- + 2 H+ <=> Biotin + 2 L-Methionine + 2 5'-Deoxyadenosine (R01078, EC 2.8.1.6). Catalysed by biotin synthase: bioB (CKA81_00745).
Biotin => Biotinyl-5'-AMP. ATP + Biotin <=> Diphosphate + Biotinyl-5'-AMP (R01074, EC 6.3.4.15). Catalysed by BirA family transcriptional regulator, biotin operon repressor / biotin---[acetyl-CoA-carboxylase] ligase: CKA81_12480.
Biotinyl-5'-AMP => Holo-[carboxylase]. Biotinyl-5'-AMP + Apo-[carboxylase] <=> AMP + Holo-[carboxylase] (R05145, EC 6.3.4.15). Catalysed by BirA family transcriptional regulator, biotin operon repressor / biotin---[acetyl-CoA-carboxylase] ligase: CKA81_12480.

Name of this pathway: Biotin metabolism - Pollutimonas thiosulfatoxidans
KEGG pathway pus00780
Class: Metabolism > Metabolism of cofactors and vitamins

Biotin (vitamin H or vitamin B7) is the essential cofactor of biotin-dependent carboxylases, such as pyruvate carboxylase and acetyl-CoA carboxylase. Mammals cannot synthesize biotin, while in bacteria, fungi, and plants it is synthesized from pimelate thioester through different pathways. In E. coli and many organisms, pimelate thioester is derived from malonyl-ACP. The pathway starts with the methylation to malonyl-ACP methyl ester, followed by the fatty acid chain elongation cycle to form pimeloyl-ACP methyl ester, which is then demethylated to form pimeloyl-ACP. Pimeloyl-ACP is converted to biotin through the final four steps in the biotin bicyclic ring assembly, which are conserved among biotin-producing organisms. In B. subtilis, biotin is derived from pimeloyl-ACP formed by oxidative cleavage of long-chain acyl-ACPs. Some bacteria synthesize biotin from pimeloyl-CoA derived from pimelate. Biotin is covalently attached to biotin-dependent carboxylase by biotin protein ligase, also known as holocarboxylase synthase in mammals, to form an active holocarboxylase. After degradation of the biotinylated carboxylase into biocytin, it is further degraded by biotinidase to release free biotin, which is recycled in holocarboxylase synthesis. Biotin is catabolized by beta-oxidation of the valeric acid side chain or oxidation of sulfur in the heterocyclic ring.
